A KEGG organism pathway
Organism: Alteromonas pelagimontana (Prokaryotes > Bacteria > other Gammaproteobacteria > Alteromonas)
Projected from a reference pathway through KEGG orthologs, so not all of it need apply to this organism.

Genes
* CA267_003945: 5-formyltetrahydrofolate cyclo-ligase [K01934; EC 6.3.3.2]
* folA (CA267_006325): type 3 dihydrofolate reductase [K00287; EC 1.5.1.3]
* CA267_015795: serine hydroxymethyltransferase [K00600; EC 2.1.2.1]
* CA267_006215: thymidylate synthase [K00560; EC 2.1.1.45]
* metH (CA267_014490): methionine synthase [K00548; EC 2.1.1.13]

This pathway is Folate transport and metabolism - Alteromonas pelagimontana.
KEGG pathway apel04981
Class: Organismal Systems > Digestive system
